# Pentose phosphate pathway - Cupriavidus campinensis
KEGG pathway ccam00030
Organism: Cupriavidus campinensis (Prokaryotes > Bacteria > Betaproteobacteria > Cupriavidus)
Genes are placed on KEGG's reference pathway by orthology. The organism may not use every step.
Class: Metabolism > Carbohydrate metabolism

The pentose phosphate pathway is a process of glucose turnover that produces NADPH as reducing equivalents and pentoses as essential parts of nucleotides. There are two different phases in the pathway. One is irreversible oxidative phase in which glucose-6P is converted to ribulose-5P by oxidative decarboxylation, and NADPH is generated. The other is reversible non-oxidative phase in which phosphorylated sugars are interconverted to generate xylulose-5P, ribulose-5P, and ribose-5P. Phosphoribosyl pyrophosphate (PRPP) formed from ribose-5P is an activated compound used in the biosynthesis of histidine and purine/pyrimidine nucleotides. This pathway map also shows the Entner-Doudoroff pathway where 6-P-gluconate is dehydrated and then cleaved into pyruvate and glyceraldehyde-3P.

## Pentose phosphate pathway, non-oxidative phase, fructose-6P => ribose-5P (module M00007, complete in this genome)
Step 1: D-Fructose 6-phosphate + D-Glyceraldehyde 3-phosphate <=> D-Erythrose 4-phosphate + D-Xylulose 5-phosphate (R01067, EC 2.2.1.1). Catalysed by transketolase: tkt (M5D45_14290).
Step 2: D-Erythrose 4-phosphate + D-Fructose 6-phosphate <=> Sedoheptulose 7-phosphate + D-Glyceraldehyde 3-phosphate. Sedoheptulose 7-phosphate + D-Glyceraldehyde 3-phosphate <=> D-Erythrose 4-phosphate + D-Fructose 6-phosphate (R08575, EC 2.2.1.2). Catalysed by transaldolase: tal (M5D45_09950).
Step 3: Sedoheptulose 7-phosphate + D-Glyceraldehyde 3-phosphate <=> D-Ribose 5-phosphate + D-Xylulose 5-phosphate (R01641, EC 2.2.1.1). Catalysed by transketolase: tkt.
Step 4: D-Xylulose 5-phosphate <=> D-Ribulose 5-phosphate. D-Ribulose 5-phosphate <=> D-Xylulose 5-phosphate (R01529, EC 5.1.3.1). Catalysed by ribulose-phosphate 3-epimerase: rpe (M5D45_14935).
Step 5: D-Ribulose 5-phosphate <=> D-Ribose 5-phosphate. D-Ribose 5-phosphate <=> D-Ribulose 5-phosphate (R01056, EC 5.3.1.6). Catalysed by ribose 5-phosphate isomerase A: rpiA (M5D45_09945).

## Entner-Doudoroff pathway, glucose-6P => glyceraldehyde-3P + pyruvate (module M00008, complete in this genome)
Step 1: beta-D-Glucose 6-phosphate => D-Glucono-1,5-lactone 6-phosphate. beta-D-Glucose 6-phosphate + NADP+ <=> D-Glucono-1,5-lactone 6-phosphate + NADPH + H+ (R02736, EC 1.1.1.363, 1.1.1.49). Catalysed by glucose-6-phosphate 1-dehydrogenase: zwf (M5D45_28920).
Step 2: D-Glucono-1,5-lactone 6-phosphate => 6-Phospho-D-gluconate. D-Glucono-1,5-lactone 6-phosphate + H2O <=> 6-Phospho-D-gluconate (R02035, EC 3.1.1.31). Catalysed by 6-phosphogluconolactonase: pgl (M5D45_28915).
Step 3: 6-Phospho-D-gluconate => 2-Dehydro-3-deoxy-6-phospho-D-gluconate. 6-Phospho-D-gluconate <=> 2-Dehydro-3-deoxy-6-phospho-D-gluconate + H2O (R02036, EC 4.2.1.12). Catalysed by phosphogluconate dehydratase: edd (M5D45_05190), edd (M5D45_28925).
Step 4: 2-Dehydro-3-deoxy-6-phospho-D-gluconate <=> D-Glyceraldehyde 3-phosphate + Pyruvate (R05605, EC 4.1.2.14). Catalysed by 2-dehydro-3-deoxyphosphogluconate aldolase / (4S)-4-hydroxy-2-oxoglutarate aldolase: M5D45_24390.

## Pentose phosphate pathway (Pentose phosphate cycle) (module M00004, partly present)
Step 1: beta-D-Glucose 6-phosphate => D-Glucono-1,5-lactone 6-phosphate. Reaction R02736 (zwf), as in step 1 of module M00008. Alternatively: beta-D-Glucose 6-phosphate + NAD+ <=> D-Glucono-1,5-lactone 6-phosphate + NADH + H+ (R10907, EC 1.1.1.363). Catalysed by glucose-6-phosphate 1-dehydrogenase: zwf.
Step 2: D-Glucono-1,5-lactone 6-phosphate => 6-Phospho-D-gluconate. Reaction R02035 (pgl), as in step 2 of module M00008.
Step 3: 6-Phospho-D-gluconate => D-Ribulose 5-phosphate. Reaction R01528 or R10221. No gene is listed for this step.
Step 4: D-Ribulose 5-phosphate <=> D-Xylulose 5-phosphate. Reaction R01529 (rpe), as in step 4 of module M00007.
Step 5: From the product of step 3: D-Ribulose 5-phosphate <=> D-Ribose 5-phosphate. Reaction R01056 (rpiA), as in step 5 of module M00007.
Step 6: D-Ribose 5-phosphate + D-Xylulose 5-phosphate <=> Sedoheptulose 7-phosphate + D-Glyceraldehyde 3-phosphate. Reaction R01641 (tkt), as in step 3 of module M00007.
Step 7: Sedoheptulose 7-phosphate + D-Glyceraldehyde 3-phosphate <=> D-Erythrose 4-phosphate + D-Fructose 6-phosphate. Reaction R08575 (tal), as in step 2 of module M00007.
Step 8: D-Erythrose 4-phosphate + D-Xylulose 5-phosphate <=> D-Fructose 6-phosphate + D-Glyceraldehyde 3-phosphate. Reaction R01067 (tkt), as in step 1 of module M00007.
Step 9: D-Fructose 6-phosphate <=> alpha-D-Glucose 6-phosphate. alpha-D-Glucose 6-phosphate <=> D-Fructose 6-phosphate (R13199, EC 5.3.1.9). Catalysed by glucose-6-phosphate isomerase: pgi (M5D45_07015).
Step 10: alpha-D-Glucose 6-phosphate <=> beta-D-Glucose 6-phosphate (R02739, EC 5.3.1.9). Catalysed by glucose-6-phosphate isomerase: pgi.

## Further reactions
- D-Fructose 1,6-bisphosphate <=> D-Glyceraldehyde 3-phosphate. D-Fructose 1,6-bisphosphate <=> Glycerone phosphate + D-Glyceraldehyde 3-phosphate (R01068, EC 4.1.2.13). Catalysed by fructose-bisphosphate aldolase, class I: M5D45_25255; fructose-bisphosphate aldolase, class II: fba (M5D45_02745).
- D-Ribose 5-phosphate <=> 5-Phospho-alpha-D-ribose 1-diphosphate. ATP + D-Ribose 5-phosphate <=> AMP + 5-Phospho-alpha-D-ribose 1-diphosphate (R01049, EC 2.7.6.1). Catalysed by ribose-phosphate pyrophosphokinase: M5D45_01630.
- 2-Dehydro-3-deoxy-D-gluconate => 2-Dehydro-3-deoxy-6-phospho-D-gluconate. ATP + 2-Dehydro-3-deoxy-D-gluconate <=> ADP + 2-Dehydro-3-deoxy-6-phospho-D-gluconate (R01541, EC 2.7.1.45). Catalysed by 2-dehydro-3-deoxygluconokinase: M5D45_24395.
- D-Fructose 1,6-bisphosphate => D-Fructose 6-phosphate. D-Fructose 1,6-bisphosphate + H2O <=> D-Fructose 6-phosphate + Orthophosphate (R00762, EC 3.1.3.11). Catalysed by fructose-1,6-bisphosphatase I: M5D45_04330.
- alpha-D-Glucose 6-phosphate <=> beta-D-Fructose 6-phosphate (R02740, EC 5.3.1.9). Catalysed by glucose-6-phosphate isomerase: pgi.
- D-Gluconic acid => 6-Phospho-D-gluconate. ATP + D-Gluconic acid <=> ADP + 6-Phospho-D-gluconate (R01737, EC 2.7.1.12). Catalysed by gluconokinase: M5D45_05195.
- D-Gluconic acid <=> 2-Keto-D-gluconic acid. D-Gluconic acid + NADP+ <=> 2-Keto-D-gluconic acid + NADPH + H+ (R01739, EC 1.1.1.215). Catalysed by glyoxylate/hydroxypyruvate/2-ketogluconate reductase: M5D45_11400.
- D-Gluconic acid => 2-Keto-D-gluconic acid. D-Gluconic acid + FAD <=> 2-Keto-D-gluconic acid + FADH2 (R01741, EC 1.1.99.3). Catalysed by gluconate 2-dehydrogenase (acceptor) , cytochrome c subunit: M5D45_25775.
- D-Glycerate => 2-Phospho-D-glycerate. D-Glycerate + ATP <=> 2-Phospho-D-glycerate + ADP (R08572, EC 2.7.1.165). Catalysed by glycerate 2-kinase: M5D45_02195, M5D45_07770, M5D45_16690.
- D-Glucono-1,5-lactone => D-Gluconic acid. D-Glucono-1,5-lactone + H2O <=> D-Gluconic acid (R01519, EC 3.1.1.17). Catalysed by gluconolactonase: M5D45_22930.
- alpha-D-Ribose 1-phosphate <=> D-Ribose 5-phosphate (R01057, EC 5.4.2.2). Catalysed by phosphomannomutase / phosphoglucomutase: M5D45_12790.
- D-Ribose 1,5-bisphosphate => 5-Phospho-alpha-D-ribose 1-diphosphate. D-Ribose 1,5-bisphosphate + ATP <=> 5-Phospho-alpha-D-ribose 1-diphosphate + ADP (R06836, EC 2.7.4.23). Catalysed by ribose 1,5-bisphosphokinase: phnN (M5D45_03825).

## Modules complete in this genome
- PRPP biosynthesis, ribose-5P => PRPP (M00005)
- Pentose phosphate pathway, non-oxidative phase, fructose-6P => ribose-5P (M00007)
- Entner-Doudoroff pathway, glucose-6P => glyceraldehyde-3P + pyruvate (M00008)
